UDP-N-acetyl-alpha-D-glucosamine biosynthesis in Companilactobacillus pabuli

Class: Nucleotide-sugar biosynthesis. Proteins placed by automatic annotation (unreviewed entries).

Sub-pathway: UDP-N-acetyl-alpha-D-glucosamine from N-acetyl-alpha-D-glucosamine 1-phosphate
Step 1 of 1: UDP-N-acetylglucosamine diphosphorylase (EC 2.7.7.23); glucosamine-1-phosphate N-acetyltransferase (EC 2.3.1.157). Genes: glmU (G6534_08645, A0A7L7KZ87)
  N-acetyl-alpha-D-glucosamine 1-phosphate + UTP + H(+) = UDP-N-acetyl-alpha-D-glucosamine + diphosphate [RHEA:13509]
  alpha-D-glucosamine 1-phosphate + acetyl-CoA = N-acetyl-alpha-D-glucosamine 1-phosphate + CoA + H(+) [RHEA:13725]
